Organism: Homo sapiens

Components:
- CREB3L2 (Cyclic AMP-responsive element-binding protein 3-like protein 2, UniProt Q70SY1)
- CREB3L1 (Cyclic AMP-responsive element-binding protein 3-like protein 1, UniProt Q96BA8)

hu.MAP: huMAP3_05234.1
Evidence: machine learning method evidence used in automatic assertion (ECO:0008004)

Complex: Predicted complex CREB3L1-CREB3L2
Complex Portal accession: CPX-15185